Type IV secretion system in Emticicia oligotrophica DSM 17448

Genome GCF_000263195.1 (Bacteroidota); 2 of 18 orthologous groups present.

- VirB4, Type IV secretion system ATPase VirB4 (COG3451): EMTOL_RS20675 (WP_015026336.1, 821 aa)
- VirD4, Type IV secretion/DNA transfer system ATPase VirD4/TraG/TraD (COG3505): EMTOL_RS19920 (WP_015026189.1, 695 aa)
Not found in this genome: VirB1 (COG6031), VirB2 (COG3838), VirB3 (COG3702), VirB5 (COG6032), VirB6 (COG3704), VirB7 (COG6033), VirB8 (COG3736), VirB9 (COG3504), VirB10 (COG2948), VirB11 (COG0630), VirD2 (COG3843), VirJ (COG3946), TraF (COG4959), TrbD (COG5268), TrbF (COG3701), TrbL (COG3846)
